Organism: Bathycoccus prasinos. Proteins placed by automatic annotation (unreviewed entries).

Sub-pathway: L-serine from 3-phospho-D-glycerate
Step 1 of 3: phosphoglycerate dehydrogenase (EC 1.1.1.95). Genes: Bathy14g01080 (K8FCP8)
  (2R)-3-phosphoglycerate + NAD(+) = 3-phosphooxypyruvate + NADH + H(+) [RHEA:12641]
Step 2 of 3: phosphoserine transaminase (EC 2.6.1.52). Genes: Bathy09g03410 (K8F375)
  O-phospho-L-serine + 2-oxoglutarate = 3-phosphooxypyruvate + L-glutamate [RHEA:14329]
  4-(phosphooxy)-L-threonine + 2-oxoglutarate = (R)-3-hydroxy-2-oxo-4-phosphooxybutanoate + L-glutamate [RHEA:16573]

Pathway: L-serine biosynthesis (amino-acid biosynthesis) in Bathycoccus prasinos.
